Plasma lipoprotein clearance

Organism: Danio rerio
Source: Reactome R-DRE-8964043; GO: plasma lipoprotein particle clearance (GO:0034381)

Inferred computationally, by protein orthology, from the curated human pathway; names of forms and residue numbers follow that pathway's proteins.

Evidence (PubMed): 2088165, 10371504, 14748717, 11561168, 18039658

Part of: Lipoprotein metabolism
Child pathways:
- HDL clearance
- LDL clearance

Members (sub-pathways included) (19): 6744, 7343, ap2b1, ap2m1a, ap2m1b, ap2s1, apoa1a, ces2a, ces3, clta, hdlbpa, ldlra, nceh1a, nceh1b.1, npc1, npc2.1, npc2.2, pcsk9, soat1